A KEGG organism pathway
Organism: Saccharobesus litoralis (Prokaryotes > Bacteria > other Gammaproteobacteria > Saccharobesus)
Derived from the reference map by orthology, which does not show that the pathway is active here.

Reactions
Palmitoyl-CoA => Hexadecanoic acid. Palmitoyl-CoA + H2O <=> CoA + Hexadecanoic acid (R01274, EC 3.1.2.2, 3.1.2.20, 3.1.2.-). Catalysed by acyl-CoA thioesterase I: C2869_14335; acyl-CoA thioesterase II: tesB (C2869_08695).
Stearoyl-CoA => Oleoyl-CoA. Stearoyl-CoA + 2 Ferrocytochrome b5 + Oxygen + 2 H+ <=> Oleoyl-CoA + 2 Ferricytochrome b5 + 2 H2O (R02222, EC 1.14.19.1). Catalysed by stearoyl-CoA desaturase (Delta-9 desaturase): C2869_12060.
Palmitoyl-CoA => Palmitoleoyl-CoA. Palmitoyl-CoA + 2 Ferrocytochrome b5 + Oxygen + 2 H+ <=> Palmitoleoyl-CoA + 2 Ferricytochrome b5 + 2 H2O (R12173, EC 1.14.19.1). Catalysed by stearoyl-CoA desaturase (Delta-9 desaturase): C2869_12060.

This pathway is Biosynthesis of unsaturated fatty acids - Saccharobesus litoralis.
KEGG pathway cate01040
Class: Metabolism > Lipid metabolism
